A KEGG organism pathway
Organism: Molothrus ater (brown-headed cowbird) (Eukaryotes > Animals > Birds > Passeriformes)
Genes are placed on KEGG's reference pathway by orthology. The organism may not use every step.
Only part of this genome's gene assignments is listed here.

## Reaction sequence 1
1) 3-Phospho-D-glycerate <=> 3-Phosphonooxypyruvate. 3-Phospho-D-glycerate + NAD+ <=> 3-Phosphonooxypyruvate + NADH + H+ (R01513, EC 1.1.1.95). Catalysed by D-3-phosphoglycerate dehydrogenase / 2-oxoglutarate reductase: PHGDH (118689805).
2) 3-Phosphonooxypyruvate <=> O-Phospho-L-serine. O-Phospho-L-serine + 2-Oxoglutarate <=> 3-Phosphonooxypyruvate + L-Glutamate (R04173, EC 2.6.1.52). Catalysed by phosphoserine aminotransferase: PSAT1 (118699489).
3) O-Phospho-L-serine => L-Serine. O-Phospho-L-serine + H2O <=> L-Serine + Orthophosphate (R00582, EC 3.1.3.3). Catalysed by phosphoserine phosphatase: PSPH (118694326).

## Reaction sequence 2
1) Choline => Betaine aldehyde. Choline + Acceptor <=> Betaine aldehyde + Reduced acceptor (R01025, EC 1.1.99.1). Catalysed by choline dehydrogenase: CHDH (118691679).
2) Betaine aldehyde => Betaine. Betaine aldehyde + NAD+ + H2O <=> Betaine + NADH + 2 H+ (R02565, EC 1.2.1.8). Catalysed by aldehyde dehydrogenase family 7 member A1: ALDH7A1 (118699502). Alternatively: Betaine aldehyde + NADP+ + H2O <=> Betaine + NADPH + 2 H+ (R02566, EC 1.2.1.8). Catalysed by aldehyde dehydrogenase family 7 member A1: ALDH7A1.

## Reaction sequence 3
1) Betaine => N,N-Dimethylglycine. Betaine + L-Homocysteine <=> N,N-Dimethylglycine + L-Methionine (R02821, EC 2.1.1.5). Catalysed by betaine-homocysteine S-methyltransferase: 118699738.
2) N,N-Dimethylglycine => Sarcosine. N,N-Dimethylglycine + Tetrahydrofolate + Electron-transferring flavoprotein <=> Sarcosine + 5,10-Methylenetetrahydrofolate + Reduced electron-transferring flavoprotein (R01565, EC 1.5.8.4). Catalysed by dimethylglycine dehydrogenase: DMGDH (118699739).
3) Sarcosine => Glycine. Sarcosine + Tetrahydrofolate + Electron-transferring flavoprotein <=> Glycine + 5,10-Methylenetetrahydrofolate + Reduced electron-transferring flavoprotein (R00611, EC 1.5.8.3). Catalysed by sarcosine dehydrogenase: SARDH (118693312).

## Reaction sequence 4
1) L-Arginine => Guanidinoacetate. L-Arginine + Glycine <=> L-Ornithine + Guanidinoacetate (R00565, EC 2.1.4.1). Catalysed by glycine amidinotransferase: GATM (118690927).
2) Guanidinoacetate => Creatine. S-Adenosyl-L-methionine + Guanidinoacetate <=> S-Adenosyl-L-homocysteine + Creatine (R01883, EC 2.1.1.2). Catalysed by guanidinoacetate N-methyltransferase: GAMT (118697046).
3) Creatine => Phosphocreatine. ATP + Creatine <=> ADP + Phosphocreatine (R01881, EC 2.7.3.2). Catalysed by creatine kinase: CKB (118687184), CKMT1A (118690795), CKMT2 (118699487), 118701526.
4) Phosphocreatine => Creatinine. Phosphocreatine <=> Creatinine + Orthophosphate (R07420). Non-enzymatic.

## Reaction sequence 5 (genes listed for only part of it)
1) Betaine => N,N-Dimethylglycine. Reaction R13016.
2) N,N-Dimethylglycine => Sarcosine. Reaction R01565 (DMGDH), as in step 2 of reaction sequence 3.
3) Sarcosine => Glycine. Sarcosine + H2O + Oxygen <=> Glycine + Formaldehyde + Hydrogen peroxide (R00610, EC 1.5.3.1). Catalysed by sarcosine oxidase / L-pipecolate oxidase: PIPOX (118694152).
4) Glycine <=> L-Serine. 5,10-Methylenetetrahydrofolate + Glycine + H2O <=> Tetrahydrofolate + L-Serine (R00945, EC 2.1.2.1). Catalysed by glycine hydroxymethyltransferase: SHMT1 (118692764), SHMT2 (118697187).
5) L-Serine => Pyruvate. L-Serine <=> Pyruvate + Ammonia (R00220, EC 4.3.1.19). Catalysed by threonine dehydratase: 118688404.

## Reaction sequence 6 (genes listed for only part of it)
1) Glycine + Lipoylprotein => [Protein]-S8-aminomethyldihydrolipoyllysine + CO2. Reaction R03425.
2) [Protein]-S8-aminomethyldihydrolipoyllysine + Tetrahydrofolate <=> Dihydrolipoylprotein + 5,10-Methylenetetrahydrofolate + Ammonia (R04125, EC 2.1.2.10). Catalysed by glycine cleavage system T protein (aminomethyltransferase): AMT (118691838).
3) Dihydrolipoylprotein => Lipoylprotein. Dihydrolipoylprotein + NAD+ <=> Lipoylprotein + NADH + H+ (R03815, EC 1.8.1.4). Catalysed by dihydrolipoyl dehydrogenase: DLD (118697857).
4) From the substrate of step 2: Glycine + Tetrahydrofolate => Ammonia + 5,10-Methylenetetrahydrofolate. Glycine + Tetrahydrofolate + NAD+ <=> 5,10-Methylenetetrahydrofolate + Ammonia + CO2 + NADH + H+ (R01221, EC 1.4.1.27). Catalysed by dihydrolipoyl dehydrogenase: DLD; glycine cleavage system T protein (aminomethyltransferase): AMT; glycine cleavage system H protein: GCSH (118691352).

## Further reactions
Glycine => Glyoxylate. Glycine + H2O + Oxygen <=> Glyoxylate + Ammonia + Hydrogen peroxide (R00366, EC 1.4.3.3). Catalysed by D-amino-acid oxidase: DAO (118693208).
Glycine <=> Sarcosine. S-Adenosyl-L-methionine + Glycine <=> S-Adenosyl-L-homocysteine + Sarcosine (R00367, EC 2.1.1.20). Catalysed by glycine N-methyltransferase: GNMT (118685508).
Glycine <=> L-2-Amino-3-oxobutanoic acid. Acetyl-CoA + Glycine <=> CoA + L-2-Amino-3-oxobutanoic acid (R00371, EC 2.3.1.29). Catalysed by glycine C-acetyltransferase: GCAT (118698096).
Aminoacetone => Methylglyoxal. Aminoacetone + H2O + Oxygen <=> Methylglyoxal + Ammonia + Hydrogen peroxide (R02529, EC 1.4.3.4). Catalysed by monoamine oxidase: MAOB (118686133), 118691073.
Glycine <=> Glyoxylate. Glycine + 2-Oxoglutarate <=> Glyoxylate + L-Glutamate (R00372, EC 2.6.1.44). Catalysed by alanine-glyoxylate transaminase / (R)-3-amino-2-methylpropionate-pyruvate transaminase: AGXT2 (118698976); alanine-glyoxylate transaminase / serine-glyoxylate transaminase / serine-pyruvate transaminase: AGXT (118690233).
Glycine => 5-Aminolevulinate. Succinyl-CoA + Glycine <=> 5-Aminolevulinate + CoA + CO2 (R00830, EC 2.3.1.37). Catalysed by 5-aminolevulinate synthase: ALAS1 (118691820).
L-Threonine => 2-Oxobutanoate. L-Threonine <=> 2-Oxobutanoate + Ammonia (R00996, EC 4.3.1.19). Catalysed by threonine dehydratase: 118688404.
L-Threonine => L-2-Amino-3-oxobutanoic acid. L-Threonine + NAD+ <=> L-2-Amino-3-oxobutanoic acid + NADH + H+ (R01465, EC 1.1.1.103). Catalysed by threonine 3-dehydrogenase: 118685410.
L-Serine <=> Hydroxypyruvate. L-Serine + Pyruvate <=> Hydroxypyruvate + L-Alanine (R00585, EC 2.6.1.51). Catalysed by alanine-glyoxylate transaminase / serine-glyoxylate transaminase / serine-pyruvate transaminase: AGXT.
L-Serine <=> Glycine. L-Serine + Glyoxylate <=> Hydroxypyruvate + Glycine (R00588, EC 2.6.1.45). Catalysed by alanine-glyoxylate transaminase / serine-glyoxylate transaminase / serine-pyruvate transaminase: AGXT.
L-Serine <=> D-Serine (R00589, EC 5.1.1.18). Catalysed by serine racemase: SRR (118694339).
D-Glycerate <=> Hydroxypyruvate. D-Glycerate + NAD+ <=> Hydroxypyruvate + NADH + H+ (R01388, EC 1.1.1.81). Catalysed by glyoxylate/hydroxypyruvate reductase: GRHPR (118699844).
D-Glycerate <=> Hydroxypyruvate. D-Glycerate + NADP+ <=> Hydroxypyruvate + NADPH + H+ (R01392, EC 1.1.1.79, 1.1.1.81). Catalysed by glyoxylate/hydroxypyruvate reductase: GRHPR.
D-Glycerate => 2-Phospho-D-glycerate. D-Glycerate + ATP <=> 2-Phospho-D-glycerate + ADP (R08572, EC 2.7.1.165). Catalysed by glycerate 2-kinase: GLYCTK (118691561).
2-Phospho-D-glycerate <=> 3-Phospho-D-glycerate (R01518, EC 5.4.2.11). Catalysed by 2,3-bisphosphoglycerate-dependent phosphoglycerate mutase: PGAM1 (118688135); bisphosphoglycerate/phosphoglycerate mutase: BPGM (118698154).

Name of this pathway: Glycine, serine and threonine metabolism - Molothrus ater (brown-headed cowbird)
KEGG pathway mate00260
Class: Metabolism > Amino acid metabolism

## Modules complete in this genome
Serine biosynthesis, glycerate-3P => serine (M00020)
Creatine pathway (M00047)
Betaine biosynthesis, choline => betaine (M00555)
Betaine metabolism, animals, betaine => glycine (M00974)
